One subsystem of Path2Models BMID000000140573, a genome-scale metabolic model of Coccidioides posadasii (strain C735): 9 reactions and 9 genes.
The model assigns no subsystems; reactions are grouped by the KEGG pathway of their KEGG reaction, so a group may be only a fragment of its pathway. Arrows are two-way because the pipeline did not curate directions.

1. Hydrogen selenide:NADP+ oxidoreductase, EC 1.8.1.2, 1.8.1.9
   2 H(+) + 3 H2O + 3 NADP(+) + hydrogen selenide ⇌ 5 H(+) + selenous acid + 3 NADPH  (intracellular)
   Genes: CPC735_056280

2. Selenomethionine methanethiol-lyase (deaminating), EC 4.4.1.1, 4.4.1.11
   NH4(+) + 2-oxobutanoate + methylselenol ⇌ L-selenomethionine + H2O  (intracellular)
   Genes: CPC735_038820

3. Selenomethionine:tRNAMet ligase (AMP-forming), EC 6.1.1.10
   diphosphate(3-) + AMP + Sem-tRNA(Met) ⇌ L-selenomethionine + ATP + tRNA(Met)  (intracellular)
   Genes: CPC735_019420 or CPC735_035050

4. 5-methyltetrahydropteroyltri-L-glutamate:L-selenohomocysteine Se-methyltransferase, EC 2.1.1.13, 2.1.1.14
   5 H(+) + L-selenomethionine + tetrahydropteroyltri-L-glutamate(4-) ⇌ 5 H(+) + selenohomocysteine + 5-methyltetrahydropteroyltri-L-glutamate(4-)  (intracellular)
   Genes: CPC735_003340

5. Selenocystathionine L-homocysteine-lyase (deaminating), EC 4.4.1.8
   2 H(+) + NH4(+) + pyruvate + selenohomocysteine ⇌ 2 H(+) + L-selenocystathionine + H2O  (intracellular)
   Genes: CPC735_062760

6. O-phosphorylhomoserine:selenocysteine Se-(3-amino-3-carboxypropyl)transferase, EC 2.5.1.-, 2.5.1.48
   H(+) + O-phosphonato-L-homoserine(2-) + L-selenocysteine zwitterion ⇌ H(+) + L-selenocystathionine + phosphate  (intracellular)
   Genes: CPC735_009930 or CPC735_044800

7. O4-succinyl-L-homoserine:L-selenocysteine Se-(3-amino-3-carboxypropyl)transferase, EC 2.5.1.48
   H(+) + L-selenocystathionine + succinate(2-) ⇌ L-selenocysteine zwitterion + O-succinyl-L-homoserinate(1-)  (intracellular)
   Genes: CPC735_009930 or CPC735_044800

8. ATP:selenate adenylyltransferase, EC 2.7.7.4
   2 H(+) + selenic acid + ATP ⇌ 2 H(+) + diphosphate(3-) + adenosine 5'-phosphoselenate  (intracellular)
   Genes: CPC735_057640

9. methaneselenol:NADP+ oxidoreductase, EC 1.8.1.9
   2 H2O + 2 NADP(+) + methylselenol ⇌ 2 H(+) + Methylselenic acid + 2 NADPH  (intracellular)
   Genes: CPC735_056280

Subsystem: Selenocompound metabolism